MapMan bin: Secondary metabolism > terpenoids > methylerythritol phosphate (MEP) pathway > 1-deoxy-d-xylulose 5-phosphate import > D-xylulose 5-phosphate transporter
Species: Fragaria vesca
Database: MapMan bin assignment (PLAZA 5.0)
Identifier: 9.1.2.1.2
Parent bin: Secondary metabolism > terpenoids > methylerythritol phosphate (MEP) pathway > 1-deoxy-d-xylulose 5-phosphate import

Genes assigned to this bin (1):
- FvH4_7g07680
